A KEGG organism pathway
Organism: Aspergillus chevalieri (Eukaryotes > Fungi > Ascomycetes > Eurotiomycetes)
Derived from the reference map by orthology, which does not show that the pathway is active here.
Only part of this genome's gene assignments is listed here.

Genes:
ACHE_20474S: uncharacterized protein [K03094]
CKB1 (ACHE_20382S): casein kinase II subunit beta [K03115]
CKB2 (ACHE_30882S): casein kinase II subunit beta [K03115]
RPD3 (ACHE_20728S): histone deacetylase [K06067; EC 3.5.1.98]
UBC4 (ACHE_70482S): ubiquitin-conjugating enzyme E2 4 [K06689; EC 2.3.2.23]
JHD1 (ACHE_80271A): JmjC domain-containing histone demethylation protein 1 [K10276; EC 1.14.11.27]
HAT2 (ACHE_50728A): histone-binding protein RBBP4 [K10752]
ACHE_50718A: uncharacterized protein [K11838; EC 3.4.19.12]
IPI1 (ACHE_21436A): pre-rRNA-processing protein IPI1 [K14827]
SWD3 (ACHE_80627S): COMPASS component SWD3 [K14963]

This pathway is Polycomb repressive complex - Aspergillus chevalieri.
KEGG pathway ache03083
Class: Genetic Information Processing > Chromosome
